RNA processing > organelle machinery > pre-mRNA splicing > mitochondrial RNA splicing > group-II intron splicing
Sorghum bicolor, MapMan bin assignment (PLAZA 5.0)

Identifier: 16.11.4.2.1
Parent bin: RNA processing > organelle machinery > pre-mRNA splicing > mitochondrial RNA splicing
Child terms with annotated genes: RNA processing > organelle machinery > pre-mRNA splicing > mitochondrial RNA splicing > group-II intron splicing > splicing factor (MISF26) (1); RNA processing > organelle machinery > pre-mRNA splicing > mitochondrial RNA splicing > group-II intron splicing > splicing factor (MISF68) (2); RNA processing > organelle machinery > pre-mRNA splicing > mitochondrial RNA splicing > group-II intron splicing > splicing factor (MISF74) (1); RNA processing > organelle machinery > pre-mRNA splicing > mitochondrial RNA splicing > group-II intron splicing > type-II splicing factor (nMAT3/4) (1); RNA processing > organelle machinery > pre-mRNA splicing > mitochondrial RNA splicing > group-II intron splicing > RNA helicase (PMH) (2); RNA processing > organelle machinery > pre-mRNA splicing > mitochondrial RNA splicing > group-II intron splicing > splicing factor (mTERF) (1); RNA processing > organelle machinery > pre-mRNA splicing > mitochondrial RNA splicing > group-II intron splicing > trans-splicing factor (OTP43) (1); RNA processing > organelle machinery > pre-mRNA splicing > mitochondrial RNA splicing > group-II intron splicing > splicing factor (WTF9) (1); RNA processing > organelle machinery > pre-mRNA splicing > mitochondrial RNA splicing > group-II intron splicing > splicing factor (mCSF) (2); RNA processing > organelle machinery > pre-mRNA splicing > mitochondrial RNA splicing > group-II intron splicing > splicing factor (mPTH) (1)

RNA processing > organelle machinery > pre-mRNA splicing > mitochondrial RNA splicing > group-II intron splicing > splicing factor (MISF26) (1):
LOC8056551

RNA processing > organelle machinery > pre-mRNA splicing > mitochondrial RNA splicing > group-II intron splicing > splicing factor (MISF68) (2):
LOC8068596, LOC8059070

RNA processing > organelle machinery > pre-mRNA splicing > mitochondrial RNA splicing > group-II intron splicing > splicing factor (MISF74) (1):
LOC8054976

RNA processing > organelle machinery > pre-mRNA splicing > mitochondrial RNA splicing > group-II intron splicing > type-II splicing factor (nMAT3/4) (1):
LOC8069370

RNA processing > organelle machinery > pre-mRNA splicing > mitochondrial RNA splicing > group-II intron splicing > RNA helicase (PMH) (2):
LOC8079918 LOC8084385

RNA processing > organelle machinery > pre-mRNA splicing > mitochondrial RNA splicing > group-II intron splicing > splicing factor (mTERF) (1):
LOC8081953

RNA processing > organelle machinery > pre-mRNA splicing > mitochondrial RNA splicing > group-II intron splicing > trans-splicing factor (OTP43) (1):
- LOC8073217 (pentatricopeptide repeat-containing protein At1g74900, mitochondrial)

RNA processing > organelle machinery > pre-mRNA splicing > mitochondrial RNA splicing > group-II intron splicing > splicing factor (WTF9) (1):
LOC8084142

RNA processing > organelle machinery > pre-mRNA splicing > mitochondrial RNA splicing > group-II intron splicing > splicing factor (mCSF) (2):
- LOC8069672 (CRS2-associated factor 1, mitochondrial)
- LOC8071120 (CRS2-associated factor 2, mitochondrial)

RNA processing > organelle machinery > pre-mRNA splicing > mitochondrial RNA splicing > group-II intron splicing > splicing factor (mPTH) (1):
- LOC8082658 (CRS2-like protein, chloroplastic)
